Other types of O-glycan biosynthesis - Malurus melanocephalus (red-backed fairy wren)
KEGG pathway mmea00514
Organism: Malurus melanocephalus (red-backed fairy wren) (Eukaryotes > Animals > Birds > Passeriformes)
Genes are placed on KEGG's reference pathway by orthology. The organism may not use every step.
Class: Metabolism > Glycan biosynthesis and metabolism

[Reactions]
  UDP-alpha-D-galactose + Procollagen 5-hydroxy-L-lysine <=> UDP + 5-(D-Galactosyloxy)-L-lysine-procollagen (R03380, EC 2.4.1.50). Catalysed by collagen beta-1,O-galactosyltransferase: COLGALT2 (130581552), 130587226.
  UDP-N-acetyl-D-galactosamine + [Protein]-L-serine <=> UDP + Tn antigen (R05907, EC 2.4.1.41). Catalysed by polypeptide N-acetylgalactosaminyltransferase: GALNT9 (130575297), GALNT17 (130580249), GALNT12 (130575520), GALNT1 (130576396), GALNT3 (130576813), 130587867, GALNT10 (130582303), GALNT4 (130582441), GALNT18 (130582980), GALNT11 (130573149), GALNT14 (130578658), GALNT16 (130574119), GALNTL6 (130579461), GALNT7 (130579465), GALNT2 (130574905), GALNT15 (130580129).
  UDP-D-galactose + Tn antigen <=> UDP + Thomsen-Friedenreich antigen (R05908, EC 2.4.1.122). Catalysed by glycoprotein-N-acetylgalactosamine 3-beta-galactosyltransferase: C1GALT1 (130576207); C1GALT1-specific chaperone 1: C1GALT1C1 (130573303).
  Dolichyl phosphate D-mannose + [Protein]-L-serine <=> Dolichyl phosphate + G13027 (R07620, EC 2.4.1.109). Catalysed by dolichyl-phosphate-mannose-protein mannosyltransferase: POMT2 (130580855), POMT1 (130576718).
  UDP-D-xylose + G13051 <=> UDP + G03532 (R09290, EC 2.4.2.42). Catalysed by UDP-D-xylose:beta-D-glucoside alpha-1,3-D-xylosyltransferase: GXYLT1 (130573601), GXYLT2 (130573740).
  GDP-L-fucose + [Protein]-L-serine <=> GDP + G13052 (R09295, EC 2.4.1.221). Catalysed by peptide-O-fucosyltransferase: POFUT2 (130586176), POFUT1 (130573536).
  UDP-N-acetyl-D-glucosamine + G13052 <=> UDP + G13053 (R09296, EC 2.4.1.222). Catalysed by fringe: LFNG (130575731), MFNG (130586894), RFNG (130581992).
  CMP-N-acetylneuraminate + G13054 <=> CMP + G05914 (R09297, EC 2.4.3.6). Catalysed by N-acetyllactosaminide alpha-2,3-sialyltransferase (sialyltransferase 6): ST3GAL3 (130589322).
  CMP-N-acetylneuraminate + G13054 <=> CMP + G10982 (R09298, EC 2.4.3.1). Catalysed by beta-galactoside alpha-2,6-sialyltransferase (sialyltransferase 1): ST6GAL1 (130580148); beta-galactoside alpha-2,6-sialyltransferase (sialyltransferase 2): ST6GAL2 (130575544).
  UDP-D-galactose + G13053 <=> UDP + G13054 (R09299, EC 2.4.1.-). Catalysed by beta-1,4-galactosyltransferase 1: B4GALT1 (130577574); beta-1,4-galactosyltransferase 2: B4GALT2 (130589317); beta-1,4-galactosyltransferase 3: B4GALT3 (130582237).
  UDP-N-acetyl-D-glucosamine + [Protein]-L-serine <=> UDP + G12573 (R09304, EC 2.4.1.255). Catalysed by protein O-GlcNAc transferase: OGT (130577324); EGF domain-specific O-GlcNAc transferase: EOGT (130573728).
  UDP-D-glucose + [Protein]-L-serine <=> UDP + G13051 (R09315, EC 2.4.1.376). Catalysed by EGF-domain serine glucosyl/xylosyltransferase: POGLUT1 (130588924).
  UDP-D-glucose + G13052 <=> UDP + G10981 (R09316, EC 2.4.1.-). Catalysed by UDP-glucose:O-linked fucose beta-1,3-glucosyltransferase: B3GLCT (130585436).
  UDP-D-xylose + G03532 <=> UDP + G10913 (R12637, EC 2.4.2.62). Catalysed by xylosyl alpha-1,3-xylosyltransferase: XXYLT1 (130583316).
